# Histidine metabolism - Natronosporangium hydrolyticum
KEGG pathway nhy00340
Organism: Natronosporangium hydrolyticum (Prokaryotes > Bacteria > Actinomycetota > Natronosporangium)
Genes are placed on KEGG's reference pathway by orthology. The organism may not use every step.
Class: Metabolism > Amino acid metabolism

Histidine biosynthesis, PRPP => histidine (module M00026, complete in this genome):
1) 5-Phospho-alpha-D-ribose 1-diphosphate <=> 1-(5-Phospho-D-ribosyl)-ATP. 1-(5-Phospho-D-ribosyl)-ATP + Diphosphate <=> ATP + 5-Phospho-alpha-D-ribose 1-diphosphate (R01071, EC 2.4.2.17). Catalysed by ATP phosphoribosyltransferase: JQS43_12390.
2) 1-(5-Phospho-D-ribosyl)-ATP => Phosphoribosyl-AMP. 1-(5-Phospho-D-ribosyl)-ATP + H2O <=> Phosphoribosyl-AMP + Diphosphate (R04035, EC 3.6.1.31). Catalysed by phosphoribosyl-ATP pyrophosphohydrolase: JQS43_12385.
3) Phosphoribosyl-AMP => 5-(5-Phospho-D-ribosylaminoformimino)-1-(5-phosphoribosyl)-imidazole-4-carboxamide. Phosphoribosyl-AMP + H2O <=> 5-(5-Phospho-D-ribosylaminoformimino)-1-(5-phosphoribosyl)-imidazole-4-carboxamide (R04037, EC 3.5.4.19). Catalysed by phosphoribosyl-AMP cyclohydrolase: hisI (JQS43_08885).
4) 5-(5-Phospho-D-ribosylaminoformimino)-1-(5-phosphoribosyl)-imidazole-4-carboxamide <=> N-(5'-Phospho-D-1'-ribulosylformimino)-5-amino-1-(5''-phospho-D-ribosyl)-4-imidazolecarboxamide (R04640, EC 5.3.1.16). Catalysed by phosphoribosyl isomerase A: priA (JQS43_08830).
5) N-(5'-Phospho-D-1'-ribulosylformimino)-5-amino-1-(5''-phospho-D-ribosyl)-4-imidazolecarboxamide => D-erythro-1-(Imidazol-4-yl)glycerol 3-phosphate. N-(5'-Phospho-D-1'-ribulosylformimino)-5-amino-1-(5''-phospho-D-ribosyl)-4-imidazolecarboxamide + L-Glutamine <=> D-erythro-1-(Imidazol-4-yl)glycerol 3-phosphate + 1-(5'-Phosphoribosyl)-5-amino-4-imidazolecarboxamide + L-Glutamate (R04558, EC 4.3.2.10). Catalysed by imidazole glycerol-phosphate synthase subunit HisF: hisF (JQS43_08840); imidazole glycerol-phosphate synthase subunit HisH: hisH (JQS43_08820).
6) D-erythro-1-(Imidazol-4-yl)glycerol 3-phosphate => 3-(Imidazol-4-yl)-2-oxopropyl phosphate. D-erythro-1-(Imidazol-4-yl)glycerol 3-phosphate <=> 3-(Imidazol-4-yl)-2-oxopropyl phosphate + H2O (R03457, EC 4.2.1.19). Catalysed by imidazoleglycerol-phosphate dehydratase: hisB (JQS43_08810).
7) 3-(Imidazol-4-yl)-2-oxopropyl phosphate <=> L-Histidinol phosphate. L-Histidinol phosphate + 2-Oxoglutarate <=> 3-(Imidazol-4-yl)-2-oxopropyl phosphate + L-Glutamate (R03243, EC 2.6.1.9). Catalysed by histidinol-phosphate aminotransferase: JQS43_13830, JQS43_20970, hisC (JQS43_00655), JQS43_08805.
8) L-Histidinol phosphate => L-Histidinol. L-Histidinol phosphate + H2O <=> L-Histidinol + Orthophosphate (R03013, EC 3.1.3.15). Catalysed by histidinol-phosphatase: hisN (JQS43_04940).
9) L-Histidinol => L-Histidinal. L-Histidinol + NAD+ <=> L-Histidinal + NADH + H+ (R03012, EC 1.1.1.23). Catalysed by histidinol dehydrogenase: hisD (JQS43_08800).
10) L-Histidinal => L-Histidine. L-Histidinal + H2O + NAD+ <=> L-Histidine + NADH + H+ (R01163, EC 1.1.1.23). Catalysed by histidinol dehydrogenase: hisD.

Histidine degradation, histidine => N-formiminoglutamate => glutamate (module M00045, partly present):
1) L-Histidine => Urocanate. L-Histidine <=> Urocanate + Ammonia (R01168, EC 4.3.1.3). Catalysed by histidine ammonia-lyase: hutH (JQS43_19815).
2) Urocanate => 4-Imidazolone-5-propanoate. 4-Imidazolone-5-propanoate <=> Urocanate + H2O (R02914, EC 4.2.1.49). Catalysed by urocanate hydratase: JQS43_19795.
3) 4-Imidazolone-5-propanoate => N-Formimino-L-glutamate. 4-Imidazolone-5-propanoate + H2O <=> N-Formimino-L-glutamate (R02288, EC 3.5.2.7). Catalysed by imidazolonepropionase: JQS43_19810.
4) N-Formimino-L-glutamate => N-Formyl-L-glutamate. Reaction R02286. No gene is listed for this step.
5) N-Formyl-L-glutamate => L-Glutamate. Reaction R00525. No gene is listed for this step.

Ergothioneine biosynthesis, bacteria, histidine => ergothioneine (module M01062, partly present):
1) L-Glutamate + L-Cysteine => gamma-L-Glutamyl-L-cysteine. ATP + L-Glutamate + L-Cysteine <=> ADP + Orthophosphate + gamma-L-Glutamyl-L-cysteine (R00894, EC 6.3.2.2). Catalysed by glutamate---cysteine ligase: egtA (JQS43_04860).
2) New starting compound: L-Histidine => Hercynine. L-Histidine + 3 S-Adenosyl-L-methionine + H+ <=> Hercynine + 3 S-Adenosyl-L-homocysteine (R01169, EC 2.1.1.44). Catalysed by L-histidine Nalpha-methyltransferase: egtD (JQS43_04875).
3) gamma-L-Glutamyl-L-cysteine + Hercynine => gamma-L-Glutamyl-S-(hercyn-2-yl)-L-cysteine S-oxide. Hercynine + gamma-L-Glutamyl-L-cysteine + Oxygen <=> gamma-L-Glutamyl-S-(hercyn-2-yl)-L-cysteine S-oxide + H2O (R11013, EC 1.14.99.50). Catalysed by gamma-glutamyl hercynylcysteine S-oxide synthase: egtB (JQS43_04865).
4) gamma-L-Glutamyl-S-(hercyn-2-yl)-L-cysteine S-oxide => S-(Hercyn-2-yl)-L-cysteine S-oxide. gamma-L-Glutamyl-S-(hercyn-2-yl)-L-cysteine S-oxide + H2O <=> S-(Hercyn-2-yl)-L-cysteine S-oxide + L-Glutamate (R11021, EC 3.5.1.118). Catalysed by gamma-glutamyl hercynylcysteine S-oxide hydrolase: egtC (JQS43_04870).
5) S-(Hercyn-2-yl)-L-cysteine S-oxide => Ergothioneine. Reaction R11023. No gene is listed for this step.

Further reactions:
- Imidazole-4-acetaldehyde => Imidazole-4-acetate. Imidazole-4-acetaldehyde + NAD+ + H2O <=> Imidazole-4-acetate + NADH + H+ (R04065, EC 1.2.1.3). Catalysed by aldehyde dehydrogenase (NAD+): JQS43_15460, JQS43_03760, JQS43_06000.
- N-Methylhistamine => Methylimidazole acetaldehyde. N-Methylhistamine + H2O + Oxygen <=> Methylimidazole acetaldehyde + Ammonia + Hydrogen peroxide (R04674, EC 1.4.3.4). Catalysed by monoamine oxidase: JQS43_15160, JQS43_21725.

Compounds on the reference map, across all species:
L-Glutamate; 2-Oxoglutarate; L-Aspartate; 5-Phospho-alpha-D-ribose 1-diphosphate; L-Histidine; Carnosine; Histamine; N-Formimino-L-glutamate; Urocanate; L-Histidinol; N-Formyl-L-aspartate; N-Formyl-L-glutamate; L-Histidinol phosphate; N(pi)-Methyl-L-histidine; beta-Alanyl-N(pi)-methyl-L-histidine; 3-(Imidazol-4-yl)-2-oxopropyl phosphate; L-Histidinal; 1-(5-Phospho-D-ribosyl)-ATP; Phosphoribosyl-AMP; Imidazole-4-acetate; Imidazol-5-yl-pyruvate; N-Formimino-L-aspartate; 4-Imidazolone-5-propanoate; 1-(5-Phosphoribosyl)imidazole-4-acetate; D-erythro-1-(Imidazol-4-yl)glycerol 3-phosphate; 1-(5'-Phosphoribosyl)-5-amino-4-imidazolecarboxamide; 5-(5-Phospho-D-ribosylaminoformimino)-1-(5-phosphoribosyl)-imidazole-4-carboxamide; N-(5'-Phospho-D-1'-ribulosylformimino)-5-amino-1-(5''-phospho-D-ribosyl)-4-imidazolecarboxamide; N-Methylhistamine; Imidazole-4-acetaldehyde; (1-Ribosylimidazole)-4-acetate; 4-Imidazolone-5-acetate; 4-(beta-Acetylaminoethyl)imidazole; Hydantoin-5-propionate; Imidazole lactate; Ergothioneine; Thiourocanic acid; 4-Oxoglutaramate; Hercynine; Methylimidazole acetaldehyde; Methylimidazoleacetic acid; N-Carbamyl-L-glutamate; Isoglutamine; Formylisoglutamine; Dihydrourocanate; S-(Hercyn-2-yl)-L-cysteine S-oxide; gamma-L-Glutamyl-S-(hercyn-2-yl)-L-cysteine S-oxide

Modules complete in this genome:
- Histidine biosynthesis, PRPP => histidine (M00026)

Related pathways:
- Pentose phosphate pathway; Purine metabolism; Alanine, aspartate and glutamate metabolism
